Pathway: Citrate cycle (TCA cycle) - Pseudorhizobium flavum
KEGG pathway rfv00020
Organism: Pseudorhizobium flavum (Prokaryotes > Bacteria > Alphaproteobacteria > Pseudorhizobium)
Derived from the reference map by orthology, which does not show that the pathway is active here.
Class: Metabolism > Carbohydrate metabolism

The citrate cycle (TCA cycle, Krebs cycle) is an important aerobic pathway for the final steps of the oxidation of carbohydrates and fatty acids. The cycle starts with acetyl-CoA, the activated form of acetate, derived from glycolysis and pyruvate oxidation for carbohydrates and from beta oxidation of fatty acids. The two-carbon acetyl group in acetyl-CoA is transferred to the four-carbon compound of oxaloacetate to form the six-carbon compound of citrate. In a series of reactions two carbons in citrate are oxidized to CO2 and the reaction pathway supplies NADH for use in the oxidative phosphorylation and other metabolic processes. The pathway also supplies important precursor metabolites including 2-oxoglutarate. At the end of the cycle the remaining four-carbon part is transformed back to oxaloacetate. According to the genome sequence data, many organisms seem to lack genes for the full cycle, but contain genes for specific segments.

Citrate cycle (TCA cycle, Krebs cycle) (module M00009, complete in this genome)
1. Acetyl-CoA + Oxaloacetate <=> Citrate. Citrate + CoA <=> Acetyl-CoA + H2O + Oxaloacetate (R00351, EC 2.3.3.1). Catalysed by citrate synthase: RFYW14_01669.
2. Citrate <=> Isocitrate. Citrate <=> cis-Aconitate + H2O (R01325, EC 4.2.1.3). Catalysed by aconitate hydratase: acnA (RFYW14_03432). Then: Isocitrate <=> cis-Aconitate + H2O (R01900, EC 4.2.1.3). Catalysed by aconitate hydratase: acnA. Alternatively: Citrate <=> Isocitrate (R01324, EC 4.2.1.3). Catalysed by aconitate hydratase: acnA.
3. Isocitrate => 2-Oxoglutarate. Isocitrate + NADP+ <=> Oxalosuccinate + NADPH + H+ (R01899, EC 1.1.1.42). Catalysed by isocitrate dehydrogenase: RFYW14_01654. Then: Oxalosuccinate <=> 2-Oxoglutarate + CO2 (R00268, EC 1.1.1.42). Catalysed by isocitrate dehydrogenase: RFYW14_01654. Alternatively: Isocitrate + NADP+ <=> 2-Oxoglutarate + CO2 + NADPH + H+ (R00267, EC 1.1.1.42). Catalysed by isocitrate dehydrogenase: RFYW14_01654.
4. 2-Oxoglutarate + Enzyme N6-(lipoyl)lysine => [Dihydrolipoyllysine-residue succinyltransferase] S-succinyldihydrolipoyllysine. 2-Oxoglutarate + Thiamin diphosphate <=> 3-Carboxy-1-hydroxypropyl-ThPP + CO2 (R00621, EC 1.2.4.2). Catalysed by 2-oxoglutarate dehydrogenase E1 component: RFYW14_03382. Then: 3-Carboxy-1-hydroxypropyl-ThPP + Enzyme N6-(lipoyl)lysine <=> [Dihydrolipoyllysine-residue succinyltransferase] S-succinyldihydrolipoyllysine + Thiamin diphosphate (R03316, EC 1.2.4.2). Catalysed by 2-oxoglutarate dehydrogenase E1 component: RFYW14_03382. Alternatively: 2-Oxoglutarate + Enzyme N6-(lipoyl)lysine <=> [Dihydrolipoyllysine-residue succinyltransferase] S-succinyldihydrolipoyllysine + CO2 (R01700, EC 1.2.4.2). Catalysed by 2-oxoglutarate dehydrogenase E1 component: RFYW14_03382.
5. [Dihydrolipoyllysine-residue succinyltransferase] S-succinyldihydrolipoyllysine <=> Succinyl-CoA + Enzyme N6-(dihydrolipoyl)lysine. Succinyl-CoA + Enzyme N6-(dihydrolipoyl)lysine <=> CoA + [Dihydrolipoyllysine-residue succinyltransferase] S-succinyldihydrolipoyllysine (R02570, EC 2.3.1.61). Catalysed by 2-oxoglutarate dehydrogenase E2 component (dihydrolipoamide succinyltransferase): RFYW14_03381.
6. Enzyme N6-(dihydrolipoyl)lysine <=> Enzyme N6-(lipoyl)lysine. Enzyme N6-(dihydrolipoyl)lysine + NAD+ <=> Enzyme N6-(lipoyl)lysine + NADH + H+ (R07618, EC 1.8.1.4). Catalysed by dihydrolipoyl dehydrogenase: RFYW14_01680, RFYW14_02638, RFYW14_03378.
7. Succinyl-CoA <=> Succinate. ATP + Succinate + CoA <=> ADP + Orthophosphate + Succinyl-CoA (R00405, EC 6.2.1.5). Catalysed by succinyl-CoA synthetase alpha subunit: RFYW14_03383; succinyl-CoA synthetase beta subunit: RFYW14_03384. Alternatively: Succinyl-CoA + Acetate <=> Acetyl-CoA + Succinate (R10343, EC 2.8.3.18). Catalysed by succinyl-CoA:acetate CoA-transferase: RFYW14_03657.
8. Succinate <=> Fumarate. Quinone + Succinate <=> Hydroquinone + Fumarate (R02164, EC 1.3.5.1). Catalysed by succinate dehydrogenase flavoprotein subunit: RFYW14_03389; succinate dehydrogenase iron-sulfur subunit: RFYW14_04407, sdhB (RFYW14_03388); succinate dehydrogenase cytochrome b subunit: RFYW14_04406, RFYW14_03391; succinate dehydrogenase membrane anchor subunit: RFYW14_04405, RFYW14_03390.
9. Fumarate <=> (S)-Malate. (S)-Malate <=> Fumarate + H2O (R01082, EC 4.2.1.2). Catalysed by fumarate hydratase, class II: RFYW14_01985.
10. (S)-Malate <=> Oxaloacetate. (S)-Malate + NAD+ <=> Oxaloacetate + NADH + H+ (R00342, EC 1.1.1.37). Catalysed by malate dehydrogenase: RFYW14_03385.

Pyruvate oxidation, pyruvate => acetyl-CoA (module M00307, complete in this genome)
1. Pyruvate + Thiamin diphosphate => 2-(alpha-Hydroxyethyl)thiamine diphosphate. Pyruvate + Thiamin diphosphate <=> 2-(alpha-Hydroxyethyl)thiamine diphosphate + CO2 (R00014, EC 1.2.4.1). Catalysed by pyruvate dehydrogenase E1 component subunit alpha: RFYW14_01675; pyruvate dehydrogenase E1 component subunit beta: RFYW14_01676.
2. 2-(alpha-Hydroxyethyl)thiamine diphosphate + Enzyme N6-(lipoyl)lysine <=> [Dihydrolipoyllysine-residue acetyltransferase] S-acetyldihydrolipoyllysine + Thiamin diphosphate (R03270, EC 1.2.4.1). Catalysed by pyruvate dehydrogenase E1 component subunit alpha: RFYW14_01675; pyruvate dehydrogenase E1 component subunit beta: RFYW14_01676.
3. [Dihydrolipoyllysine-residue acetyltransferase] S-acetyldihydrolipoyllysine <=> Acetyl-CoA + Enzyme N6-(dihydrolipoyl)lysine. Acetyl-CoA + Enzyme N6-(dihydrolipoyl)lysine <=> CoA + [Dihydrolipoyllysine-residue acetyltransferase] S-acetyldihydrolipoyllysine (R02569, EC 2.3.1.12). Catalysed by pyruvate dehydrogenase E2 component (dihydrolipoyllysine-residue acetyltransferase): RFYW14_01677.
- Alternative to steps 1-3: Pyruvate => Acetyl-CoA. Pyruvate + CoA + NAD+ <=> Acetyl-CoA + CO2 + NADH + H+ (R00209, EC 1.2.1.104). Catalysed by pyruvate dehydrogenase E1 component subunit alpha: RFYW14_01675; pyruvate dehydrogenase E1 component subunit beta: RFYW14_01676; dihydrolipoyl dehydrogenase: RFYW14_01680, RFYW14_02638, RFYW14_03378; pyruvate dehydrogenase E2 component (dihydrolipoyllysine-residue acetyltransferase): RFYW14_01677.
4. Enzyme N6-(dihydrolipoyl)lysine <=> Enzyme N6-(lipoyl)lysine. Reaction R07618 (RFYW14_01680, RFYW14_02638, RFYW14_03378), as in step 6 of module M00009.

Further reactions
- Oxaloacetate => Phosphoenolpyruvate. ATP + Oxaloacetate <=> ADP + Phosphoenolpyruvate + CO2 (R00341, EC 4.1.1.49). Catalysed by phosphoenolpyruvate carboxykinase (ATP): RFYW14_03749.
- Pyruvate => Oxaloacetate. ATP + Pyruvate + HCO3- <=> ADP + Orthophosphate + Oxaloacetate (R00344, EC 6.4.1.1). Catalysed by pyruvate carboxylase: RFYW14_04046, RFYW14_03506.

Compounds on the reference map, across all species
Pyruvate; Acetyl-CoA; 2-Oxoglutarate; Oxaloacetate; Succinate; Thiamin diphosphate; Phosphoenolpyruvate; Succinyl-CoA; Fumarate; (S)-Malate; Citrate; Isocitrate; cis-Aconitate; 2-(alpha-Hydroxyethyl)thiamine diphosphate; Oxalosuccinate; 3-Carboxy-1-hydroxypropyl-ThPP; Enzyme N6-(lipoyl)lysine; Enzyme N6-(dihydrolipoyl)lysine; [Dihydrolipoyllysine-residue succinyltransferase] S-succinyldihydrolipoyllysine; [Dihydrolipoyllysine-residue acetyltransferase] S-acetyldihydrolipoyllysine

Modules complete in this genome
- Citrate cycle, first carbon oxidation, oxaloacetate => 2-oxoglutarate (M00010)
- Citrate cycle, second carbon oxidation, 2-oxoglutarate => oxaloacetate (M00011)
- Citrate cycle (TCA cycle, Krebs cycle) (M00009)
- Pyruvate oxidation, pyruvate => acetyl-CoA (M00307)

Related pathways
- Glycolysis / Gluconeogenesis; Ascorbate and aldarate metabolism; Fatty acid biosynthesis; Fatty acid degradation; Oxidative phosphorylation; Arginine biosynthesis; Alanine, aspartate and glutamate metabolism; Valine, leucine and isoleucine degradation; Tyrosine metabolism; D-Amino acid metabolism; Glyoxylate and dicarboxylate metabolism
